Tricarboxylic acid cycle in Pontibacter virosus

Class: Carbohydrate metabolism. Proteins placed by automatic annotation (unreviewed entries).

Sub-pathway: (S)-malate from fumarate
Step 1 of 1: fumarate hydratase (EC 4.2.1.2). Genes: fumC (C8E01_10783, A0A2U1AVM3)
  (S)-malate = fumarate + H2O [RHEA:12460]

Sub-pathway: oxaloacetate from (S)-malate (quinone route)
Step 1 of 1: malate dehydrogenase (quinone) (EC 1.1.5.4). Genes: mqo (C8E01_103168, A0A2U1B0Z0)
  (S)-malate + a quinone = a quinol + oxaloacetate [RHEA:46012]

Sub-pathway: isocitrate from oxaloacetate
Step 1 of 2: citrate synthase (unknown stereospecificity) (EC 2.3.3.16); citrate (Si)-synthase (EC 2.3.3.1). Genes: C8E01_108115 (A0A2U1AV46)
  oxaloacetate + acetyl-CoA + H2O = citrate + CoA + H(+) [RHEA:16845]
Step 2 of 2: aconitate hydratase (EC 4.2.1.3). Genes: C8E01_105101 (A0A2U1AXM0)
  citrate = D-threo-isocitrate [RHEA:10336]

Sub-pathway: succinate from succinyl-CoA (ligase route)
Step 1 of 1: succinate--CoA ligase (ADP-forming) (EC 6.2.1.5); succinate--CoA ligase (GDP-forming) (EC 6.2.1.4). Genes: sucD (C8E01_11661, A0A2U1AQ61), sucC (C8E01_105129, A0A2U1AXW1)
  succinate + ATP + CoA = succinyl-CoA + ADP + phosphate [RHEA:17661]
  GTP + succinate + CoA = succinyl-CoA + GDP + phosphate [RHEA:22120]
